Organism: Gossypium lobatum. Proteins placed by automatic annotation (unreviewed entries).

Sub-pathway: D-ribose 5-phosphate from D-ribulose 5-phosphate (non-oxidative stage)
Step 1 of 1: ribose-5-phosphate isomerase (EC 5.3.1.6). Genes: Golob_021816 (A0A7J8LEP5), Golob_013994 (A0A7J8LR51), Golob_026561 (A0A7J8LVI5), Golob_008248 (A0A7J8MEW0), Golob_025422 (A0A7J8NDR0)
  aldehydo-D-ribose 5-phosphate = D-ribulose 5-phosphate [RHEA:14657]

Sub-pathway: D-glyceraldehyde 3-phosphate and beta-D-fructose 6-phosphate from D-ribose 5-phosphate and D-xylulose 5-phosphate (non-oxidative stage)
Step 2 of 3: transaldolase (EC 2.2.1.2). Genes: Golob_002763 (A0A7J8N625)
  D-sedoheptulose 7-phosphate + D-glyceraldehyde 3-phosphate = D-erythrose 4-phosphate + beta-D-fructose 6-phosphate [RHEA:17053]

Sub-pathway: D-ribulose 5-phosphate from D-glucose 6-phosphate (oxidative stage)
Step 1 of 3: glucose-6-phosphate dehydrogenase (NADP(+)) (EC 1.1.1.49); glucose-6-phosphate dehydrogenase [NAD(P)(+)] (EC 1.1.1.363). Genes: Golob_017410 (A0A7J8M737)
  D-glucose 6-phosphate + NADP(+) = 6-phospho-D-glucono-1,5-lactone + NADPH + H(+) [RHEA:15841]
Step 2 of 3: 6-phosphogluconolactonase (EC 3.1.1.31). Genes: Golob_026431 (A0A7J8LV49), Golob_009003 (A0A7J8MH40), Golob_005342 (A0A7J8MSY7), Golob_000678 (A0A7J8N970)
  6-phospho-D-glucono-1,5-lactone + H2O = 6-phospho-D-gluconate + H(+) [RHEA:12556]
Step 3 of 3: phosphogluconate dehydrogenase (NADP(+)-dependent, decarboxylating) (EC 1.1.1.44). Genes: Golob_020124 (A0A7J8L9D8), Golob_012641 (A0A7J8LM25), Golob_008887 (A0A7J8MGT2)
  6-phospho-D-gluconate + NADP(+) = D-ribulose 5-phosphate + CO2 + NADPH [RHEA:10116]

Not placed at a step:
Other members. Genes: Golob_003102 (A0A7J8N737)

Pathway: pentose phosphate pathway (carbohydrate degradation) in Gossypium lobatum.
